A KEGG organism pathway
Organism: Xiamenia xianingshaonis (Prokaryotes > Bacteria > Actinomycetota > Xiamenia)
Derived from the reference map by orthology, which does not show that the pathway is active here.

Reactions
1,2-Diacyl-sn-glycerol => Phosphatidate. ATP + 1,2-Diacyl-sn-glycerol <=> ADP + Phosphatidate (R02240, EC 2.7.1.107). Catalysed by diacylglycerol kinase (ATP): J7S26_03895.
sn-Glycerol 3-phosphate <=> Glycerone phosphate. sn-Glycerol 3-phosphate + NAD+ <=> Glycerone phosphate + NADH + H+ (R00842, EC 1.1.1.94). Catalysed by glycerol-3-phosphate dehydrogenase (NAD(P)+): J7S26_02865.
sn-Glycerol 3-phosphate <=> Glycerone phosphate. sn-Glycerol 3-phosphate + NADP+ <=> Glycerone phosphate + NADPH + H+ (R00844, EC 1.1.1.94). Catalysed by glycerol-3-phosphate dehydrogenase (NAD(P)+): J7S26_02865.

Name of this pathway: Glycerophospholipid metabolism - Xiamenia xianingshaonis
KEGG pathway ebz00564
Class: Metabolism > Lipid metabolism
